Vasopressin-regulated water reabsorption - Capricornis sumatraensis (Sumatran serow)
KEGG pathway csum04962
Organism: Capricornis sumatraensis (Sumatran serow) (Eukaryotes > Animals > Mammals > Artiodactyla)
Derived from the reference map by orthology, which does not show that the pathway is active here.
Class: Organismal Systems > Excretory system

## Interactions and regulation (reference wiring, genes placed by orthology)
* Key: -> activation, -| inhibition, => induced expression, =| repressed expression, --- binding, -+- dissociation, ..> indirect effect, -/- lost interaction, ... state change.
* VAMP2 --- STX4
* AVP -> AVPR2
* AVPR2 -> GNAS/138091473 [GNAS]
* GNAS/138091473 [GNAS] -> ADCY6/ADCY3/ADCY9
* ADCY6/ADCY3/ADCY9 -> 3',5'-Cyclic AMP
* 3',5'-Cyclic AMP -> PRKACB/PRKACA
* PRKACB/PRKACA -> ARHGDIG/ARHGDIB/ARHGDIA; CREB1 group (CREB1, CREB3L4, CREB3L2, CREB3, CREB3L3, CREB3L1, CREB5)
* PRKACB/PRKACA -> AQP2 (phosphorylation)
* CREB1 group => AQP2

## Genes
* AVPR2 (138071523): arginine vasopressin receptor 2 [K04228]
* PRKACB (138071678): protein kinase A [K04345; EC 2.7.11.11]
* PRKACA (138085928): protein kinase A [K04345; EC 2.7.11.11]
* GNAS (138091471): guanine nucleotide-binding protein G(s) subunit alpha [K04632]
* 138091473: guanine nucleotide-binding protein G(s) subunit alpha [K04632]
* DCTN1 (138080809): dynactin 1 [K04648]
* AVP (138091653): arginine vasopressin [K05242]
* CREB1 (138076473): cyclic AMP-responsive element-binding protein 1 [K05870]
* NSF (138082937): vesicle-fusing ATPase [K06027; EC 3.6.4.6]
* RAB5A (138073643): Ras-related protein Rab-5A [K07887]
* RAB5B (138077854): Ras-related protein Rab-5B [K07888]
* 138083044: Ras-related protein Rab-5B [K07888]
* RAB5C (138083017): Ras-related protein Rab-5C [K07889]
* RAB11A (138072741): Ras-related protein Rab-11A [K07904]
* RAB11B (138085307): Ras-related protein Rab-11B [K07905]
* ADCY3 (138072909): adenylate cyclase 3 [K08043; EC 4.6.1.1]
* ADCY6 (138079008): adenylate cyclase 6 [K08046; EC 4.6.1.1]
* ADCY9 (138076827): adenylate cyclase 9 [K08049; EC 4.6.1.1]
* CREB5 (138079945): cyclic AMP-responsive element-binding protein 5 [K09047]
* CREB3L4 (138074071): cyclic AMP-responsive element-binding protein 3 [K09048]
* CREB3L2 (138080153): cyclic AMP-responsive element-binding protein 3 [K09048]
* CREB3 (138081377): cyclic AMP-responsive element-binding protein 3 [K09048]
* CREB3L3 (138085766): cyclic AMP-responsive element-binding protein 3 [K09048]
* CREB3L1 (138092475): cyclic AMP-responsive element-binding protein 3 [K09048]
* AQP2 (138078233): aquaporin-2 [K09865]
* AQP4 (138097597): aquaporin-4 [K09866]
* AQP3 (138081242): aquaporin-3 [K09876]
* DYNC1H1 (138095214): dynein cytoplasmic 1 heavy chain [K10413]
* DYNC2H1 (138092345): dynein cytoplasmic 2 heavy chain [K10414]
* DYNC1I2 (138076022): dynein cytoplasmic 1 intermediate chain [K10415]
* DYNC1I1 (138079813): dynein cytoplasmic 1 intermediate chain [K10415]
* DYNC2LI1 (138083397): dynein cytoplasmic 2 light intermediate chain [K10417]
* DCTN2 (138079290): dynactin 2 [K10424]
* DCTN4 (138085271): dynactin 4 [K10426]
* DCTN5 (138075811): dynactin 5 [K10427]
* DCTN6 (138078397): dynactin 6 [K10428]
* ARHGDIG (138076829): Rho GDP-dissociation inhibitor [K12462]
* ARHGDIB (138078204): Rho GDP-dissociation inhibitor [K12462]
* ARHGDIA (138083030): Rho GDP-dissociation inhibitor [K12462]
* STX4 (138076467): syntaxin 4 [K13502]
* VAMP2 (138083874): vesicle-associated membrane protein 2 [K13504]
